Lipopolysaccharide biosynthesis - Kibdelosporangium phytohabitans
KEGG pathway kphy00540
Organism: Kibdelosporangium phytohabitans (Prokaryotes > Bacteria > Actinomycetota > Kibdelosporangium)
The steps and any description are KEGG's general ones. This genome's genes are matched to them by orthology.
Class: Metabolism > Glycan biosynthesis and metabolism

Lipopolysaccharide (LPS) is the major component of the outer membrane of Gram-negative bacteria consisting of three domains: a hydrophobic anchor called lipid A, a non-repeating core oligosaccharide (OS) and a repetitive glycan polymer called O-antigen or O-polysaccharide (O-PS). The enzymes for the biosynthesis of lipid A are well conserved among Gram-negative bacterial species. The core OS connecting lipid A with O-antigen is divided into inner and outer parts. Five core types, K-12 and R1-R4, are identified in Escherichia coli, with the common inner part composed of Kdo (ketodeoxyoctulosonic acid) and Hep (heptose) residues and the outer part made of various sugar residues. O-antigen is the most variable part used for serotyping of pathogenic Escherichia coli, where about 170 types are known. All three domains are involved in toxicity, pathogenicity, antimicrobial resistance and other activities.

Reactions:
- UDP-N-acetyl-alpha-D-glucosamine => UDP-3-O-(3-hydroxytetradecanoyl)-N-acetylglucosamine. (3R)-3-Hydroxytetradecanoyl-[acyl-carrier protein] + UDP-N-acetyl-alpha-D-glucosamine <=> Acyl-carrier protein + UDP-3-O-(3-hydroxytetradecanoyl)-N-acetylglucosamine (R04567, EC 2.3.1.129). Catalysed by UDP-N-acetylglucosamine acyltransferase: AOZ06_24240.
- UDP-3-O-(3-hydroxytetradecanoyl)-N-acetylglucosamine => UDP-3-O-(3-hydroxytetradecanoyl)-D-glucosamine. UDP-3-O-(3-hydroxytetradecanoyl)-N-acetylglucosamine + H2O <=> UDP-3-O-(3-hydroxytetradecanoyl)-D-glucosamine + Acetate (R04587, EC 3.5.1.108). Catalysed by UDP-3-O-[3-hydroxymyristoyl] N-acetylglucosamine deacetylase: AOZ06_24250.
- UDP-3-O-(3-hydroxytetradecanoyl)-D-glucosamine => UDP-2,3-bis(3-hydroxytetradecanoyl)glucosamine. UDP-3-O-(3-hydroxytetradecanoyl)-D-glucosamine + (3R)-3-Hydroxytetradecanoyl-[acyl-carrier protein] <=> UDP-2,3-bis(3-hydroxytetradecanoyl)glucosamine + Acyl-carrier protein (R04550, EC 2.3.1.191). Catalysed by UDP-3-O-[3-hydroxymyristoyl] glucosamine N-acyltransferase: AOZ06_24245.
